Organism: Homo sapiens

Predicted complexes listed under this subunit:
1. GARIN1A, [this subunit] [hu.MAP3]

Subunit: RAB2B